Galactose metabolism - Anaerotignum sp. MB30-C6
KEGG pathway anv00052
Organism: Anaerotignum sp. MB30-C6 (Prokaryotes > Bacteria > Clostridia > Anaerotignum)
Derived from the reference map by orthology, which does not show that the pathway is active here.
Class: Metabolism > Carbohydrate metabolism

Galactose degradation, Leloir pathway, galactose => alpha-D-glucose-1P (module M00632, complete in this genome):
1) D-Galactose <=> alpha-D-Galactose (R10619, EC 5.1.3.3). Catalysed by aldose 1-epimerase: RBQ60_14355.
2) alpha-D-Galactose => alpha-D-Galactose 1-phosphate. ATP + alpha-D-Galactose <=> ADP + alpha-D-Galactose 1-phosphate (R01092, EC 2.7.1.6). Catalysed by galactokinase: RBQ60_14370.
3) alpha-D-Galactose 1-phosphate + UDP-glucose <=> UDP-alpha-D-galactose + D-Glucose 1-phosphate. UDP-glucose + alpha-D-Galactose 1-phosphate <=> D-Glucose 1-phosphate + UDP-alpha-D-galactose (R00955, EC 2.7.7.12). Catalysed by UDPglucose--hexose-1-phosphate uridylyltransferase: galT (RBQ60_14360), RBQ60_05340.
4) UDP-alpha-D-galactose <=> UDP-glucose. UDP-glucose <=> UDP-alpha-D-galactose (R00291, EC 5.1.3.2). Catalysed by UDP-glucose 4-epimerase: galE (RBQ60_14365).

Further reactions:
  D-Galactonate => 2-Dehydro-3-deoxy-D-galactonate. D-Galactonate <=> 2-Dehydro-3-deoxy-D-galactonate + H2O (R03033, EC 4.2.1.6). Catalysed by galactonate dehydratase: dgoD (RBQ60_10490).
  2-Dehydro-3-deoxy-D-galactonate => 2-Dehydro-3-deoxy-6-phospho-D-galactonate. ATP + 2-Dehydro-3-deoxy-D-galactonate <=> ADP + 2-Dehydro-3-deoxy-6-phospho-D-galactonate (R03387, EC 2.7.1.58). Catalysed by 2-dehydro-3-deoxygalactonokinase: RBQ60_10465.
  D-Tagatose <=> D-Tagatose 6-phosphate. ATP + D-Tagatose <=> ADP + D-Tagatose 6-phosphate (R02927, EC 2.7.1.101). Catalysed by tagatose kinase: RBQ60_08845.
  D-Tagatose 6-phosphate <=> D-Tagatose 1,6-bisphosphate. D-Tagatose 6-phosphate + ATP <=> D-Tagatose 1,6-bisphosphate + ADP (R03236, EC 2.7.1.11). Catalysed by 6-phosphofructokinase 1: RBQ60_08815, RBQ60_11980; ATP-dependent phosphofructokinase / diphosphate-dependent phosphofructokinase: RBQ60_05760.
  D-Tagatose 1,6-bisphosphate <=> Glycerone phosphate + D-Glyceraldehyde 3-phosphate (R01069, EC 4.1.2.40). Catalysed by D-tagatose-1,6-bisphosphate aldolase subunit GatZ/KbaZ: RBQ60_08810.
  D-Tagatose 6-phosphate <=> D-Tagatose 1,6-bisphosphate. CTP + D-Tagatose 6-phosphate <=> CDP + D-Tagatose 1,6-bisphosphate (R03237, EC 2.7.1.11). Catalysed by 6-phosphofructokinase 1: RBQ60_08815, RBQ60_11980.
  D-Tagatose 6-phosphate <=> D-Tagatose 1,6-bisphosphate. UTP + D-Tagatose 6-phosphate <=> UDP + D-Tagatose 1,6-bisphosphate (R03238, EC 2.7.1.11). Catalysed by 6-phosphofructokinase 1: RBQ60_08815, RBQ60_11980.
  D-Tagatose 6-phosphate <=> D-Tagatose 1,6-bisphosphate. ITP + D-Tagatose 6-phosphate <=> IDP + D-Tagatose 1,6-bisphosphate (R03239, EC 2.7.1.11). Catalysed by 6-phosphofructokinase 1: RBQ60_08815, RBQ60_11980.
  alpha-D-Glucose <=> alpha-D-Glucose 6-phosphate. ATP + alpha-D-Glucose <=> ADP + alpha-D-Glucose 6-phosphate (R01786, EC 2.7.1.2). Catalysed by glucokinase: RBQ60_08825, RBQ60_11530.
  Sucrose => D-Glucose + D-Fructose. Sucrose + H2O <=> D-Fructose + D-Glucose (R00801, EC 3.2.1.20). Catalysed by alpha-glucosidase: RBQ60_05770.
  D-Glucose 1-phosphate <=> alpha-D-Glucose 6-phosphate (R00959, EC 5.4.2.2). Catalysed by phosphoglucomutase: RBQ60_01005.

Modules complete in this genome:
  Galactose degradation, Leloir pathway, galactose => alpha-D-glucose-1P (M00632)
  UDP-Gal biosynthesis, Gal => UDP-Gal (M00554)
